Adenosylcobalamin biosynthesis in Amycolatopsis vastitatis

Class: Cofactor biosynthesis. Proteins placed by automatic annotation (unreviewed entries).

Sub-pathway: cob(II)yrinate a,c-diamide from precorrin-2 (aerobic route)
Step 9 of 10: hydrogenobyrinic acid a,c-diamide synthase (glutamine-hydrolyzing) (EC 6.3.5.9). Genes: cobB (CF165_33835, A0A229SUW7)
  hydrogenobyrinate + 2 L-glutamine + 2 ATP + 2 H2O = hydrogenobyrinate a,c-diamide + 2 L-glutamate + 2 ADP + 2 phosphate + 2 H(+) [RHEA:12544]

Sub-pathway: adenosylcobalamin from cob(II)yrinate a,c-diamide
Step 2 of 7: corrinoid adenosyltransferase (EC 2.5.1.17). Genes: CF165_15515 (A0A229TAL9)
  2 cob(II)yrinate a,c diamide + reduced [electron-transfer flavoprotein] + 2 ATP = 2 adenosylcob(III)yrinate a,c-diamide + 2 triphosphate + oxidized [electron-transfer flavoprotein] + 3 H(+) [RHEA:11528]
  2 cob(II)alamin + reduced [electron-transfer flavoprotein] + 2 ATP = 2 adenosylcob(III)alamin + 2 triphosphate + oxidized [electron-transfer flavoprotein] + 3 H(+) [RHEA:28671]
Step 5 of 7: adenosylcobinamide-phosphate guanylyltransferase (EC 2.7.7.62); adenosylcobinamide kinase (EC 2.7.1.156). Genes: CF165_33805 (A0A229SVD3)
  adenosylcob(III)inamide phosphate + GTP + H(+) = adenosylcob(III)inamide-GDP + diphosphate [RHEA:22712]
  adenosylcob(III)inamide + GTP = adenosylcob(III)inamide phosphate + GDP + H(+) [RHEA:15765]
  adenosylcob(III)inamide + ATP = adenosylcob(III)inamide phosphate + ADP + H(+) [RHEA:15769]
Step 7 of 7: adenosylcobinamide-GDP ribazoletransferase (EC 2.7.8.26). Genes: cobS (CF165_33815, A0A229SUT9)
  alpha-ribazole + adenosylcob(III)inamide-GDP = adenosylcob(III)alamin + GMP + H(+) [RHEA:16049]
  alpha-ribazole 5'-phosphate + adenosylcob(III)inamide-GDP = adenosylcob(III)alamin 5'-phosphate + GMP + H(+) [RHEA:23560]

Not placed at a step:
Other members. Genes: CF165_33885 (A0A229SUG1), cobH (CF165_33890, A0A229SUX9), cobQ (CF165_33795, A0A229SV85), CF165_33865 (A0A229SVE3), CF165_33850 (A0A229SVH1), cobM (CF165_33855, A0A229SVP6), cobD (CF165_33800, A0A229SVZ4), cobD (CF165_17465, A0A229T7M2)
